Glycosphingolipid biosynthesis - globo and isoglobo series - Prionailurus bengalensis (leopard cat)
KEGG pathway pbg00603
Organism: Prionailurus bengalensis (leopard cat) (Eukaryotes > Animals > Mammals > Carnivora)
Projected from a reference pathway through KEGG orthologs, so not all of it need apply to this organism.
Class: Metabolism > Glycan biosynthesis and metabolism

Glycosphingolipid biosynthesis, globo-series, LacCer => Gb4Cer (module M00068, complete in this genome)
1. Lactosylceramide => Globotriaosylceramide. UDP-D-galactose + Lactosylceramide <=> UDP + Globotriaosylceramide (R05960, EC 2.4.1.228). Catalysed by lactosylceramide 4-alpha-galactosyltransferase: A4GALT (122472858).
2. Globotriaosylceramide => Globoside. UDP-N-acetyl-D-galactosamine + Globotriaosylceramide <=> UDP + Globoside (R05962, EC 2.4.1.79). Catalysed by galactosylgalactosylglucosylceramide beta-D-acetylgalactosaminyltransferase: B3GALNT1 (122491774).

Further reactions
* Lactosylceramide => iGb3-Cer. UDP-D-galactose + Lactosylceramide <=> UDP + iGb3-Cer (R11320, EC 2.4.1.87). Catalysed by alpha-1,3-galactosyltransferase 2: A3GALT2 (122482124).
* iGb3-Cer => iGb4-Cer. UDP-N-acetyl-D-galactosamine + iGb3-Cer <=> UDP + iGb4-Cer (R11321, EC 2.4.1.79). Catalysed by galactosylgalactosylglucosylceramide beta-D-acetylgalactosaminyltransferase: B3GALNT1.
* iGb4-Cer => (Gal)2 (GalNAc)2 (Glc)1 (Cer)1. UDP-N-acetyl-D-galactosamine + iGb4-Cer <=> UDP + G02977 (R11322, EC 2.4.1.88). Catalysed by globoside alpha-N-acetylgalactosaminyltransferase: GBGT1 (122475454).
* Globotriaosylceramide => Lactosylceramide. H2O + Globotriaosylceramide <=> D-Galactose + Lactosylceramide (R05961, EC 3.2.1.22). Catalysed by alpha-galactosidase: GLA (122477649).
* Globoside => Globotriaosylceramide. H2O + Globoside <=> N-Acetyl-D-galactosamine + Globotriaosylceramide (R05963, EC 3.2.1.52). Catalysed by hexosaminidase: HEXA (122467575), HEXB (122489840).
* Globoside => Galactosylgloboside. UDP-D-galactose + Globoside <=> UDP + Galactosylgloboside (R05964, EC 2.4.1.-). Catalysed by beta-1,3-galactosyltransferase 5: B3GALT5 (122491157).
* (Gal)4 (GalNAc)1 (Glc)1 (GlcNAc)1 (Cer)1 => (Gal)4 (GalNAc)1 (Glc)1 (GlcNAc)1 (LFuc)1 (Cer)1. GDP-L-fucose + G00103 <=> GDP + G00104 (R05904, EC 2.4.1.152). Catalysed by 4-galactosyl-N-acetylglucosaminide 3-alpha-L-fucosyltransferase: FUT9 (122489775).
* Galactosylgloboside => Monosialylgalactosylgloboside. CMP-N-acetylneuraminate + Galactosylgloboside <=> CMP + Monosialylgalactosylgloboside (R05967, EC 2.4.3.2). Catalysed by beta-galactoside alpha-2,3-sialyltransferase (sialyltransferase 4A): ST3GAL1 (122495837); beta-galactoside alpha-2,3-sialyltransferase (sialyltransferase 4B): ST3GAL2 (122494448).
* Monosialylgalactosylgloboside => V3(NeuAc)2-Gb5Cer. Monosialylgalactosylgloboside + CMP-N-acetylneuraminate <=> V3(NeuAc)2-Gb5Cer + CMP (R13175, EC 2.4.3.8). Catalysed by alpha-N-acetylneuraminate alpha-2,8-sialyltransferase (sialyltransferase 8A): ST8SIA1 (122473547).
* Galactosylgloboside => Globo-H. GDP-L-fucose + Galactosylgloboside <=> GDP + Globo-H (R05968, EC 2.4.1.69). Catalysed by galactoside 2-L-fucosyltransferase 1/2: FUT1 (122494860), FUT2 (122494868), 122494869.
* Globo-H => Globo-A. Globo-H + UDP-N-acetyl-D-galactosamine <=> Globo-A + UDP (R13171, EC 2.4.1.40). Catalysed by histo-blood group ABO system transferase: 122474447, 122474451, 122474550, 122475149.
* Globo-H => Globo-B. Globo-H + UDP-D-galactose <=> Globo-B + UDP (R13172, EC 2.4.1.37). Catalysed by histo-blood group ABO system transferase: 122474447, 122474451, 122474550, 122475149.
* Globoside => Forssman antigen. UDP-N-acetyl-D-galactosamine + Globoside <=> UDP + Forssman antigen (R05965, EC 2.4.1.88). Catalysed by globoside alpha-N-acetylgalactosaminyltransferase: GBGT1.
* Forssman antigen => Globoside. H2O + Forssman antigen <=> N-Acetyl-D-galactosamine + Globoside (R05966, EC 3.2.1.49). Catalysed by alpha-N-acetylgalactosaminidase: NAGA (122472839).
* Globoside => IV4-alpha-Gal-Gb4Cer. UDP-D-galactose + Globoside <=> UDP + IV4-alpha-Gal-Gb4Cer (R11376, EC 2.4.1.228). Catalysed by lactosylceramide 4-alpha-galactosyltransferase: A4GALT.
* IV4-alpha-Gal-Gb4Cer => NORint. UDP-N-acetyl-D-galactosamine + IV4-alpha-Gal-Gb4Cer <=> UDP + NORint (R11379, EC 2.4.1.79). Catalysed by galactosylgalactosylglucosylceramide beta-D-acetylgalactosaminyltransferase: B3GALNT1.
* NORint => NOR2 antigen. UDP-D-galactose + NORint <=> UDP + NOR2 antigen (R11377, EC 2.4.1.228). Catalysed by lactosylceramide 4-alpha-galactosyltransferase: A4GALT.

Modules complete in this genome
* Glycosphingolipid biosynthesis, globo-series, LacCer => Gb4Cer (M00068)
